GDP-L-fucose biosynthesis via de novo pathway in Lepeophtheirus salmonis

Class: Nucleotide-sugar biosynthesis. Proteins placed by automatic annotation (unreviewed entries).

Other members. Genes: GMDS (C1BU47), FCL (C1BU94), LSAA_2102 (A0A7R8CAR0), LSAA_2526 (A0A7R8CEF8)
